# Exopolysaccharide biosynthesis - Allostella humosa
KEGG pathway shum00543
Organism: Allostella humosa (Prokaryotes > Bacteria > Alphaproteobacteria > Allostella)
Genes are placed on KEGG's reference pathway by orthology. The organism may not use every step.
Class: Metabolism > Glycan biosynthesis and metabolism

## Genes
- STHU_20980: serine acetyltransferase [K00640; EC 2.3.1.30]
- STHU_26800: succinoglycan biosynthesis protein ExoO [K16555; EC 2.4.-.-]
- STHU_27360: exopolysaccharide production protein ExoZ [K16568]
- STHU_48530: alginate O-acetyltransferase complex protein AlgI [K19294]
- STHU_02690: hypothetical protein [K20997]
